Pathway: Toluene degradation - Amycolatopsis bartoniae
KEGG pathway abar00623
Organism: Amycolatopsis bartoniae (Prokaryotes > Bacteria > Actinomycetota > Amycolatopsis)
Derived from the reference map by orthology, which does not show that the pathway is active here.
Class: Metabolism > Xenobiotics biodegradation and metabolism

## Reactions
* Benzaldehyde => Benzoate. Benzaldehyde + NAD+ + H2O <=> Benzoate + NADH + H+ (R01419, EC 1.2.1.28). Catalysed by benzaldehyde dehydrogenase (NAD): AMYBAR_004327, AMYBAR_004860.
* 3-Hydroxybenzaldehyde => 3-Hydroxybenzoate. 3-Hydroxybenzaldehyde + NAD+ + H2O <=> 3-Hydroxybenzoate + NADH + H+ (R07667, EC 1.2.1.28). Catalysed by benzaldehyde dehydrogenase (NAD): AMYBAR_004327, AMYBAR_004860.
* 4-Hydroxybenzaldehyde => 4-Hydroxybenzoate. 4-Hydroxybenzaldehyde + NAD+ + H2O <=> 4-Hydroxybenzoate + NADH + H+ (R01293, EC 1.2.1.28). Catalysed by benzaldehyde dehydrogenase (NAD): AMYBAR_004327, AMYBAR_004860.
* 4-Methylcatechol => 3-Methyl-cis,cis-hexadienedioate. 4-Methylcatechol + Oxygen <=> 3-Methyl-cis,cis-hexadienedioate (R05299, EC 1.13.11.1). Catalysed by catechol 1,2-dioxygenase: AMYBAR_003128.
* 3-Chloro-2-methyldienelactone => 3-Chloro-2-methylmaleylacetate. 3-Chloro-2-methyldienelactone + H2O <=> 3-Chloro-2-methylmaleylacetate (R09220, EC 3.1.1.45). Catalysed by carboxymethylenebutenolidase: AMYBAR_007097, AMYBAR_007150.
* 2-Chloro-5-methyl-cis-dienelactone => 2-Chloro-5-methylmaleylacetate. 2-Chloro-5-methyl-cis-dienelactone + H2O <=> 2-Chloro-5-methylmaleylacetate (R09222, EC 3.1.1.45). Catalysed by carboxymethylenebutenolidase: AMYBAR_007097, AMYBAR_007150.
* 2-Chloro-5-methylmaleylacetate => 5-Methylmaleylacetate. 2-Chloro-5-methylmaleylacetate + NADH + H+ <=> 5-Methylmaleylacetate + NAD+ + Hydrochloric acid (R09223, EC 1.3.1.32). Catalysed by maleylacetate reductase: AMYBAR_002391, AMYBAR_003790, AMYBAR_003796, AMYBAR_003935.
* 5-Methylmaleylacetate => 2-Methyl-3-oxoadipate. 5-Methylmaleylacetate + NADH + H+ <=> 2-Methyl-3-oxoadipate + NAD+ (R09224, EC 1.3.1.32). Catalysed by maleylacetate reductase: AMYBAR_002391, AMYBAR_003790, AMYBAR_003796, AMYBAR_003935.
